Pyruvate metabolism - Pseudooceanicola algae
KEGG pathway palw00620
Organism: Pseudooceanicola algae (Prokaryotes > Bacteria > Alphaproteobacteria > Pseudooceanicola)
Derived from the reference map by orthology, which does not show that the pathway is active here.
Class: Metabolism > Carbohydrate metabolism

## Pyruvate oxidation, pyruvate => acetyl-CoA (module M00307, complete in this genome)
Step 1: Pyruvate + Thiamin diphosphate => 2-(alpha-Hydroxyethyl)thiamine diphosphate. Pyruvate + Thiamin diphosphate <=> 2-(alpha-Hydroxyethyl)thiamine diphosphate + CO2 (R00014, EC 1.2.4.1). Catalysed by pyruvate dehydrogenase E1 component subunit alpha: acoA (PSAL_011420); pyruvate dehydrogenase E1 component subunit beta: dxs_1 (PSAL_011430).
Step 2: 2-(alpha-Hydroxyethyl)thiamine diphosphate + Enzyme N6-(lipoyl)lysine <=> [Dihydrolipoyllysine-residue acetyltransferase] S-acetyldihydrolipoyllysine + Thiamin diphosphate (R03270, EC 1.2.4.1). Catalysed by pyruvate dehydrogenase E1 component subunit alpha: acoA; pyruvate dehydrogenase E1 component subunit beta: dxs_1.
Step 3: [Dihydrolipoyllysine-residue acetyltransferase] S-acetyldihydrolipoyllysine <=> Acetyl-CoA + Enzyme N6-(dihydrolipoyl)lysine. Acetyl-CoA + Enzyme N6-(dihydrolipoyl)lysine <=> CoA + [Dihydrolipoyllysine-residue acetyltransferase] S-acetyldihydrolipoyllysine (R02569, EC 2.3.1.12). Catalysed by pyruvate dehydrogenase E2 component (dihydrolipoyllysine-residue acetyltransferase): pdhC (PSAL_011440).
* Alternative to steps 1-3: Pyruvate => Acetyl-CoA. Pyruvate + CoA + NAD+ <=> Acetyl-CoA + CO2 + NADH + H+ (R00209, EC 1.2.1.104). Catalysed by pyruvate dehydrogenase E1 component subunit alpha: acoA; pyruvate dehydrogenase E1 component subunit beta: dxs_1; dihydrolipoyl dehydrogenase: lpd3 (PSAL_019160), lpd (PSAL_011100); pyruvate dehydrogenase E2 component (dihydrolipoyllysine-residue acetyltransferase): pdhC.
Step 4: Enzyme N6-(dihydrolipoyl)lysine <=> Enzyme N6-(lipoyl)lysine. Enzyme N6-(dihydrolipoyl)lysine + NAD+ <=> Enzyme N6-(lipoyl)lysine + NADH + H+ (R07618, EC 1.8.1.4). Catalysed by dihydrolipoyl dehydrogenase: lpd3, lpd.

## CAM (Crassulacean acid metabolism), light (module M00169, complete in this genome)
Step 1: (S)-Malate <=> Pyruvate + CO2. (S)-Malate + NADP+ <=> Pyruvate + CO2 + NADPH + H+ (R00216, EC 1.1.1.40). Catalysed by malate dehydrogenase (oxaloacetate-decarboxylating)(NADP+): tme (PSAL_027140), maeB (PSAL_016150).
Step 2: Pyruvate <=> Phosphoenolpyruvate. ATP + Pyruvate + Orthophosphate <=> AMP + Phosphoenolpyruvate + Diphosphate (R00206, EC 2.7.9.1). Catalysed by pyruvate, orthophosphate dikinase: ppdK (PSAL_002700).

## Further reactions
* Acetyl phosphate <=> Acetate. ATP + Acetate <=> ADP + Acetyl phosphate (R00315, EC 2.7.2.1). Catalysed by acetate kinase: ackA (PSAL_014490).
* Oxaloacetate <=> (S)-Malate. (S)-Malate + NAD+ <=> Oxaloacetate + NADH + H+ (R00342, EC 1.1.1.37). Catalysed by malate dehydrogenase: mdh_1 (PSAL_019050).
* Phosphoenolpyruvate => Pyruvate. ATP + Pyruvate <=> ADP + Phosphoenolpyruvate (R00200, EC 2.7.1.40). Catalysed by pyruvate kinase: ttuE (PSAL_024010).
* Acetyl phosphate => Acetate. Acetyl phosphate + H2O <=> Acetate + Orthophosphate (R00317, EC 3.6.1.7). Catalysed by acylphosphatase: yccX (PSAL_018870).
* Acetate <=> Acetyl adenylate. ATP + Acetate <=> Diphosphate + Acetyl adenylate (R00316, EC 6.2.1.1). Catalysed by acetyl-CoA synthetase: acsA_1 (PSAL_003020).
* Acetyl adenylate <=> Acetyl-CoA. Acetyl adenylate + CoA <=> AMP + Acetyl-CoA (R00236, EC 6.2.1.1). Catalysed by acetyl-CoA synthetase: acsA_1.
* Acetyl-CoA => Acetoacetyl-CoA. 2 Acetyl-CoA <=> CoA + Acetoacetyl-CoA (R00238, EC 2.3.1.9). Catalysed by acetyl-CoA C-acetyltransferase: phaA (PSAL_019310), bktB (PSAL_028300), fadA (PSAL_016020).
* Acetyl-CoA => (S)-Malate. (S)-Malate + CoA <=> Acetyl-CoA + H2O + Glyoxylate (R00472, EC 2.3.3.9). Catalysed by malate synthase: glcB (PSAL_026660).
* Pyruvate => Oxaloacetate. ATP + Pyruvate + HCO3- <=> ADP + Orthophosphate + Oxaloacetate (R00344, EC 6.4.1.1). Catalysed by pyruvate carboxylase: pycA (PSAL_004200).
* Acetyl-CoA => Malonyl-CoA. ATP + Acetyl-CoA + HCO3- <=> ADP + Orthophosphate + Malonyl-CoA (R00742, EC 6.4.1.2). Catalysed by acetyl-CoA carboxylase, biotin carboxylase subunit: accC (PSAL_002990); acetyl-CoA carboxylase carboxyl transferase subunit alpha: accA (PSAL_024110); acetyl-CoA carboxylase carboxyl transferase subunit beta: accD (PSAL_030400); acetyl-CoA carboxylase biotin carboxyl carrier protein: accB (PSAL_003000).
* Acetyl-CoA => alpha-Isopropylmalate. alpha-Isopropylmalate + CoA <=> Acetyl-CoA + 3-Methyl-2-oxobutanoic acid + H2O (R01213, EC 2.3.3.13). Catalysed by 2-isopropylmalate synthase: leuA (PSAL_031910), cimA (PSAL_011300).
* (R)-Lactate => Pyruvate. (R)-Lactate + 2 Ferricytochrome c <=> Pyruvate + 2 Ferrocytochrome c + 2 H+ (R00197, EC 1.1.2.4). Catalysed by D-lactate dehydrogenase (cytochrome): PSAL_007030.
* Oxaloacetate <=> Phosphoenolpyruvate. ATP + Oxaloacetate <=> ADP + Phosphoenolpyruvate + CO2 (R00341, EC 4.1.1.49). Catalysed by phosphoenolpyruvate carboxykinase (ATP): pckA (PSAL_022560).
* Phosphoenolpyruvate => Pyruvate. Nucleoside triphosphate + Pyruvate <=> NDP + Phosphoenolpyruvate (R02320, EC 2.7.1.40). Catalysed by pyruvate kinase: ttuE.
* (S)-Malate <=> Fumarate. (S)-Malate <=> Fumarate + H2O (R01082, EC 4.2.1.2). Catalysed by fumarate hydratase, class II: fumC (PSAL_010260).
* (S)-Lactate => Pyruvate. (S)-Lactate + 2 Ferricytochrome c <=> Pyruvate + 2 Ferrocytochrome c + 2 H+ (R00196, EC 1.1.2.3). Catalysed by L-lactate dehydrogenase (cytochrome): lldD (PSAL_032100).
* (S)-Lactate <=> Pyruvate. (S)-Lactate + NAD+ <=> Pyruvate + NADH + H+ (R00703, EC 1.1.1.27). Catalysed by L-lactate dehydrogenase: ldh (PSAL_027680).
* Acetaldehyde <=> Acetate. Acetaldehyde + NAD+ + H2O <=> Acetate + NADH + H+ (R00710, EC 1.2.1.3). Catalysed by aldehyde dehydrogenase (NAD+): betB_2 (PSAL_026180), ald_1 (PSAL_028830), puuC (PSAL_030230), ald_2 (PSAL_036300).
* Acetaldehyde <=> Acetate. Acetaldehyde + NADP+ + H2O <=> Acetate + NADPH + H+ (R00711, EC 1.2.1.-). Catalysed by aldehyde dehydrogenase: adh (PSAL_015820).
* Ethanol <=> Acetaldehyde. Ethanol + NAD+ <=> Acetaldehyde + NADH + H+ (R00754, EC 1.1.1.1). Catalysed by S-(hydroxymethyl)glutathione dehydrogenase / alcohol dehydrogenase: flhA_2 (PSAL_026080); alcohol dehydrogenase, propanol-preferring: adhT (PSAL_032660).
* (R)-S-Lactoylglutathione => (R)-Lactate. (R)-S-Lactoylglutathione + H2O <=> Glutathione + (R)-Lactate (R01736, EC 3.1.2.6). Catalysed by hydroxyacylglutathione hydrolase: gloB_3 (PSAL_033360).
* (R)-Lactaldehyde <=> Methylglyoxal. (R)-Lactaldehyde + NAD+ <=> Methylglyoxal + NADH + H+ (R02527, EC 1.1.1.79). Catalysed by glyoxylate/hydroxypyruvate reductase: ghrA (PSAL_031800).
* Methylglyoxal => Pyruvate. Methylglyoxal + NAD+ + H2O <=> Pyruvate + NADH + H+ (R00203, EC 1.2.1.22). Catalysed by lactaldehyde dehydrogenase / glycolaldehyde dehydrogenase: aldA_1 (PSAL_017360).
* (S)-Lactaldehyde => (S)-Lactate. (S)-Lactaldehyde + NAD+ + H2O <=> (S)-Lactate + NADH + H+ (R01446, EC 1.2.1.22). Catalysed by lactaldehyde dehydrogenase / glycolaldehyde dehydrogenase: aldA_1.
* (R)-S-Lactoylglutathione <=> Methylglyoxal. (R)-S-Lactoylglutathione <=> Glutathione + Methylglyoxal (R02530, EC 4.4.1.5). Catalysed by lactoylglutathione lyase: gloA_2 (PSAL_028820), gloA_1 (PSAL_001020).

## Compounds on the reference map, across all species
Pyruvate; Acetyl-CoA; Acetate; Oxaloacetate; Succinate; Formate; Thiamin diphosphate; Phosphoenolpyruvate; Malonyl-CoA; Acetaldehyde; Fumarate; (S)-Malate; (S)-Lactate; Acetyl phosphate; (R)-Lactate; Acetoacetyl-CoA; (S)-Lactaldehyde; Ethanol; Methylglyoxal; (R)-Lactaldehyde; (R)-2-Hydroxybutane-1,2,4-tricarboxylate; (R)-2-Ethylmalate; alpha-Isopropylmalate; Acetylenedicarboxylate; (R)-S-Lactoylglutathione; 2-Hydroxyethylenedicarboxylate; 2-(alpha-Hydroxyethyl)thiamine diphosphate; Acetyl adenylate; 2-Propylmalate; Enzyme N6-(lipoyl)lysine; Enzyme N6-(dihydrolipoyl)lysine; [Dihydrolipoyllysine-residue acetyltransferase] S-acetyldihydrolipoyllysine

## Modules complete in this genome
* Pyruvate oxidation, pyruvate => acetyl-CoA (M00307)
* CAM (Crassulacean acid metabolism), light (M00169)

## Related pathways
* Glycolysis / Gluconeogenesis; Citrate cycle (TCA cycle); Fatty acid biosynthesis; Alanine, aspartate and glutamate metabolism; Glycine, serine and threonine metabolism; Valine, leucine and isoleucine biosynthesis; Lysine biosynthesis; Glyoxylate and dicarboxylate metabolism; Propanoate metabolism; Butanoate metabolism; Nicotinate and nicotinamide metabolism
